beta-Alanine metabolism - Streptomyces coeruleorubidus
KEGG pathway scoe00410
Organism: Streptomyces coeruleorubidus (Prokaryotes > Bacteria > Actinomycetota > Streptomyces)
Derived from the reference map by orthology, which does not show that the pathway is active here.
Class: Metabolism > Metabolism of other amino acids

[Reactions]
Propanoyl-CoA <=> Propenoyl-CoA. Electron-transferring flavoprotein + Propanoyl-CoA <=> Reduced electron-transferring flavoprotein + Propenoyl-CoA (R04432, EC 1.3.8.1). Catalysed by butyryl-CoA dehydrogenase: CP976_09640.
Propenoyl-CoA <=> 3-Hydroxypropionyl-CoA. 3-Hydroxypropionyl-CoA <=> Propenoyl-CoA + H2O (R03045, EC 4.2.1.17). Catalysed by enoyl-CoA hydratase: CP976_30100; 3-hydroxyacyl-CoA dehydrogenase / enoyl-CoA hydratase / 3-hydroxybutyryl-CoA epimerase: CP976_36955.
3-Oxopropanoate => Acetyl-CoA. 3-Oxopropanoate + CoA + NAD+ <=> Acetyl-CoA + CO2 + NADH + H+ (R00705, EC 1.2.1.18, 1.2.1.27). Catalysed by malonate-semialdehyde dehydrogenase (acetylating) / methylmalonate-semialdehyde dehydrogenase: mmsA (CP976_15855), CP976_37425.
3-Oxopropanoate => Acetyl-CoA. 3-Oxopropanoate + CoA + NADP+ <=> Acetyl-CoA + CO2 + NADPH + H+ (R00706, EC 1.2.1.18). Catalysed by malonate-semialdehyde dehydrogenase (acetylating) / methylmalonate-semialdehyde dehydrogenase: mmsA, CP976_37425.
beta-Alanine <=> 3-Oxopropanoate. beta-Alanine + 2-Oxoglutarate <=> 3-Oxopropanoate + L-Glutamate (R00908, EC 2.6.1.19, 2.6.1.55). Catalysed by 4-aminobutyrate aminotransferase: CP976_01695, CP976_35085; 4-aminobutyrate aminotransferase / (S)-3-amino-2-methylpropionate transaminase / 5-aminovalerate transaminase: gabT (CP976_31250); taurine---2-oxoglutarate transaminase: CP976_23650.
beta-Alanine => Pantothenate. ATP + (R)-Pantoate + beta-Alanine <=> AMP + Diphosphate + Pantothenate (R02473, EC 6.3.2.1). Catalysed by pantoate--beta-alanine ligase: CP976_24475.
L-Aspartate => beta-Alanine. L-Aspartate <=> beta-Alanine + CO2 (R00489, EC 4.1.1.11, 4.1.1.15). Catalysed by aspartate 1-decarboxylase: CP976_37795; glutamate decarboxylase: CP976_24285.
5,6-Dihydrouracil <=> 3-Ureidopropionate. 5,6-Dihydrouracil + H2O <=> 3-Ureidopropionate (R02269, EC 3.5.2.2). Catalysed by dihydropyrimidinase: hydA (CP976_35100).
3-Ureidopropionate <=> beta-Alanine. 3-Ureidopropionate + H2O <=> beta-Alanine + CO2 + Ammonia (R00905, EC 3.5.1.6). Catalysed by beta-ureidopropionase: CP976_35080, CP976_35095; beta-ureidopropionase / N-carbamoyl-L-amino-acid hydrolase: CP976_17895.
3-Aminopropanal => beta-Alanine. 3-Aminopropanal + NAD+ + H2O <=> beta-Alanine + NADH + H+ (R00904, EC 1.2.1.3). Catalysed by aldehyde dehydrogenase (NAD+): CP976_03010, CP976_09670, CP976_13565, CP976_24255, CP976_27265.
4-Aminobutyraldehyde => 4-Aminobutanoate. 4-Aminobutyraldehyde + NAD+ + H2O <=> 4-Aminobutanoate + NADH + H+ (R02549, EC 1.2.1.3). Catalysed by aldehyde dehydrogenase (NAD+): CP976_03010, CP976_09670, CP976_13565, CP976_24255, CP976_27265.

[Compounds on the reference map, across all species]
Acetyl-CoA; L-Aspartate; Malonyl-CoA; beta-Alanine; Propanoyl-CoA; Uracil; L-Histidine; 3-Oxopropanoate; Spermidine; 4-Aminobutanoate; Malonate; Carnosine; 5,6-Dihydrouracil; 4-Aminobutyraldehyde; Spermine; Propynoate; Pantothenate; Propenoyl-CoA; 1,3-Diaminopropane; 3-Hydroxypropanoate; N-Acetyl-beta-alanine; beta-Alanyl-N(pi)-methyl-L-histidine; beta-Alanyl-CoA; 3-Ureidopropionate; D-4'-Phosphopantothenate; Quinolinate; beta-Alanyl-L-arginine; beta-Alanyl-L-lysine; 3-Aminopropanal; 3-Hydroxypropionyl-CoA; beta-Nitropropanoate; 3-Aminopropiononitrile

[Related pathways]
Fatty acid biosynthesis; Pyrimidine metabolism; Alanine, aspartate and glutamate metabolism; Arginine and proline metabolism; Cyanoamino acid metabolism; Propanoate metabolism; Pantothenate and CoA biosynthesis
